Protein modification > S-nitrosylation
Cucumis sativus L., MapMan bin assignment (PLAZA 5.0)

Identifier: 18.7
Parent bin: Protein modification
Child terms with annotated genes: Protein modification > S-nitrosylation > S-nitrosoglutathione reductase (GSNOR) (1); Protein modification > S-nitrosylation > protein-S-nitrosothiol reductase (TRX5) (4)

Protein modification > S-nitrosylation > S-nitrosoglutathione reductase (GSNOR) (1):
- CsaV3_6G007280

Protein modification > S-nitrosylation > protein-S-nitrosothiol reductase (TRX5) (4):
CsaV3_5G008640, CsaV3_2G029110, CsaV3_6G046770, CsaV3_3G045510
